Streptomycin biosynthesis - Roseibium aggregatum
KEGG pathway ragg00521
Organism: Roseibium aggregatum (Prokaryotes > Bacteria > Alphaproteobacteria > Roseibium)
Derived from the reference map by orthology, which does not show that the pathway is active here.
Class: Metabolism > Biosynthesis of other secondary metabolites

[dTDP-L-Rha biosynthesis, Glc-1P => dTDP-L-Rha (module M00793, complete in this genome)]
1) D-Glucose 1-phosphate => dTDP-glucose. dTTP + D-Glucose 1-phosphate <=> Diphosphate + dTDP-glucose (R02328, EC 2.7.7.24). Catalysed by glucose-1-phosphate thymidylyltransferase: rfbA (QUB73_07830), rfbA (QUB73_18645).
2) dTDP-glucose => dTDP-4-oxo-6-deoxy-D-glucose. dTDP-glucose <=> dTDP-4-oxo-6-deoxy-D-glucose + H2O (R06513, EC 4.2.1.46). Catalysed by dTDP-glucose 4,6-dehydratase: QUB73_08735, rfbB (QUB73_18655).
3) dTDP-4-oxo-6-deoxy-D-glucose <=> dTDP-4-dehydro-beta-L-rhamnose (R06514, EC 5.1.3.13). Catalysed by dTDP-4-dehydrorhamnose 3,5-epimerase: QUB73_10695, rfbC (QUB73_18660).
4) dTDP-4-dehydro-beta-L-rhamnose => dTDP-L-rhamnose. dTDP-L-rhamnose + NADP+ <=> dTDP-4-dehydro-beta-L-rhamnose + NADPH + H+ (R02777, EC 1.1.1.133). Catalysed by dTDP-4-dehydrorhamnose reductase: rfbD (QUB73_18650).

[Further reactions]
Streptomycin => Streptomycin 6-phosphate. ATP + Streptomycin <=> ADP + Streptomycin 6-phosphate (R02225, EC 2.7.1.72). Catalysed by streptomycin 6-kinase: QUB73_01745.
D-Glucose 1-phosphate <=> D-Glucose 6-phosphate (R08639, EC 5.4.2.2). Catalysed by phosphomannomutase / phosphoglucomutase: QUB73_24810.
1D-myo-Inositol 3-phosphate => myo-Inositol. 1D-myo-Inositol 3-phosphate + H2O <=> myo-Inositol + Orthophosphate (R01187, EC 3.1.3.25). Catalysed by myo-inositol-1(or 4)-monophosphatase: QUB73_04140, QUB73_05715, QUB73_18100, QUB73_23425.
myo-Inositol => 2,4,6/3,5-Pentahydroxycyclohexanone. myo-Inositol + NAD+ <=> 2,4,6/3,5-Pentahydroxycyclohexanone + NADH + H+ (R01183, EC 1.1.1.18). Catalysed by myo-inositol 2-dehydrogenase / D-chiro-inositol 1-dehydrogenase: iolG (QUB73_06410).
D-Glucose => D-Glucose 6-phosphate. ATP + D-Glucose <=> ADP + D-Glucose 6-phosphate (R00299, EC 2.7.1.2). Catalysed by glucokinase: QUB73_00740, QUB73_24910.

[Modules complete in this genome]
dTDP-L-Rha biosynthesis, Glc-1P => dTDP-L-Rha (M00793)
